Organism: Bifidobacterium aemilianum. Proteins placed by automatic annotation (unreviewed entries).

Sub-pathway: chorismate from D-erythrose 4-phosphate and phosphoenolpyruvate
Step 1 of 7: 3-deoxy-7-phosphoheptulonate synthase (EC 2.5.1.54). Genes: CRD60_06380 (A0A366K787), CRD60_06385 (A0A366KAB4)
  D-erythrose 4-phosphate + phosphoenolpyruvate + H2O = 7-phospho-2-dehydro-3-deoxy-D-arabino-heptonate + phosphate [RHEA:14717]
Step 2 of 7: 3-dehydroquinate synthase (EC 4.2.3.4); shikimate kinase (EC 2.7.1.71). Genes: aroB (CRD60_00145, A0A366KB34)
  7-phospho-2-dehydro-3-deoxy-D-arabino-heptonate = 3-dehydroquinate + phosphate [RHEA:21968]
  shikimate + ATP = 3-phosphoshikimate + ADP + H(+) [RHEA:13121]
Step 3 of 7: 3-dehydroquinate dehydratase (EC 4.2.1.10). Genes: aroQ (CRD60_00140, A0A366KA83)
  3-dehydroquinate = 3-dehydroshikimate + H2O [RHEA:21096]
Step 6 of 7: 3-phosphoshikimate 1-carboxyvinyltransferase (EC 2.5.1.19). Genes: aroA (CRD60_00240, A0A366K9S5)
  3-phosphoshikimate + phosphoenolpyruvate = 5-O-(1-carboxyvinyl)-3-phosphoshikimate + phosphate [RHEA:21256]
Step 7 of 7: chorismate synthase (EC 4.2.3.5). Genes: aroC (CRD60_00150, A0A366K9G3)
  5-O-(1-carboxyvinyl)-3-phosphoshikimate = chorismate + phosphate [RHEA:21020]

Not placed at a step:
Other members. Genes: CRD60_08415 (A0A366K7J8)

Pathway: chorismate biosynthesis (metabolic intermediate biosynthesis) in Bifidobacterium aemilianum.
